# DNA damage response > nucleotide excision repair (NER) > transcription-coupled nucleotide excision repair (TC-NER) > DNA repair protein (CSA)

Organism: Actinidia chinensis
Source: MapMan bin assignment (PLAZA 5.0)

Genes assigned to this bin (1):
- Actinidia08248

Identifier: 14.6.2.1
Parent bin: DNA damage response > nucleotide excision repair (NER) > transcription-coupled nucleotide excision repair (TC-NER)
